One subsystem of AGORA2 Bacillus simplex ERR2221243, a genome-scale metabolic model of Bacillus simplex ERR2221243, version 2.01: 182 reactions and 288 genes (part 2 of 2).

93. Transport of Glycylleucine by the Apical Pept1 Amino Acid Transporters
   Glycylleucine [extracellular space] + proton [extracellular space] => Glycylleucine [cytosol] + proton [cytosol]
   Genes: (ERR2221243.contigs.RAST.CDS.4234 or ERR2221243.contigs.RAST.CDS.2794 or ERR2221243.contigs.RAST.CDS.5506 or ERR2221243.contigs.RAST.CDS.2335 or ERR2221243.contigs.RAST.CDS.3949) or (ERR2221243.contigs.RAST.CDS.5504 or ERR2221243.contigs.RAST.CDS.4236 or ERR2221243.contigs.RAST.CDS.2338 or ERR2221243.contigs.RAST.CDS.2792) or (ERR2221243.contigs.RAST.CDS.4235 or ERR2221243.contigs.RAST.CDS.5505 or ERR2221243.contigs.RAST.CDS.2336 or ERR2221243.contigs.RAST.CDS.2795 or ERR2221243.contigs.RAST.CDS.3950) or ERR2221243.contigs.RAST.CDS.3948 or (ERR2221243.contigs.RAST.CDS.2791 or ERR2221243.contigs.RAST.CDS.2342 or ERR2221243.contigs.RAST.CDS.3184 or ERR2221243.contigs.RAST.CDS.2339 or ERR2221243.contigs.RAST.CDS.1472 or ERR2221243.contigs.RAST.CDS.5502)

94. Glycyl-L-methionine transport via ABC system
   ATP [cytosol] + Glycyl-L-methionine [extracellular space] + Water [cytosol] => ADP [cytosol] + Glycyl-L-methionine [cytosol] + proton [cytosol] + hydrogenphosphate [cytosol]
   Genes: (ERR2221243.contigs.RAST.CDS.2335 or ERR2221243.contigs.RAST.CDS.3949 or ERR2221243.contigs.RAST.CDS.4234 or ERR2221243.contigs.RAST.CDS.2794 or ERR2221243.contigs.RAST.CDS.5506) or (ERR2221243.contigs.RAST.CDS.2338 or ERR2221243.contigs.RAST.CDS.2792 or ERR2221243.contigs.RAST.CDS.4236 or ERR2221243.contigs.RAST.CDS.5504) or (ERR2221243.contigs.RAST.CDS.3950 or ERR2221243.contigs.RAST.CDS.2795 or ERR2221243.contigs.RAST.CDS.2336 or ERR2221243.contigs.RAST.CDS.4235 or ERR2221243.contigs.RAST.CDS.5505) or ERR2221243.contigs.RAST.CDS.3948 or (ERR2221243.contigs.RAST.CDS.3184 or ERR2221243.contigs.RAST.CDS.2791 or ERR2221243.contigs.RAST.CDS.2342 or ERR2221243.contigs.RAST.CDS.1472 or ERR2221243.contigs.RAST.CDS.5502 or ERR2221243.contigs.RAST.CDS.2339)

95. Glycyl-L-phenylalanine transport via ABC system
   ATP [cytosol] + Glycylphenylalanine [extracellular space] + Water [cytosol] => ADP [cytosol] + Glycylphenylalanine [cytosol] + proton [cytosol] + hydrogenphosphate [cytosol]
   Genes: (ERR2221243.contigs.RAST.CDS.3949 or ERR2221243.contigs.RAST.CDS.2335 or ERR2221243.contigs.RAST.CDS.2794 or ERR2221243.contigs.RAST.CDS.5506 or ERR2221243.contigs.RAST.CDS.4234) or (ERR2221243.contigs.RAST.CDS.2792 or ERR2221243.contigs.RAST.CDS.2338 or ERR2221243.contigs.RAST.CDS.5504 or ERR2221243.contigs.RAST.CDS.4236) or (ERR2221243.contigs.RAST.CDS.4235 or ERR2221243.contigs.RAST.CDS.5505 or ERR2221243.contigs.RAST.CDS.3950 or ERR2221243.contigs.RAST.CDS.2336 or ERR2221243.contigs.RAST.CDS.2795) or ERR2221243.contigs.RAST.CDS.3948 or (ERR2221243.contigs.RAST.CDS.5502 or ERR2221243.contigs.RAST.CDS.1472 or ERR2221243.contigs.RAST.CDS.2339 or ERR2221243.contigs.RAST.CDS.3184 or ERR2221243.contigs.RAST.CDS.2791 or ERR2221243.contigs.RAST.CDS.2342)

96. Glycyl-L-proline transport via ABC system
   ATP [cytosol] + Glycylproline [extracellular space] + Water [cytosol] => ADP [cytosol] + Glycylproline [cytosol] + proton [cytosol] + hydrogenphosphate [cytosol]
   Genes: (ERR2221243.contigs.RAST.CDS.2335 or ERR2221243.contigs.RAST.CDS.3949 or ERR2221243.contigs.RAST.CDS.4234 or ERR2221243.contigs.RAST.CDS.5506 or ERR2221243.contigs.RAST.CDS.2794) or (ERR2221243.contigs.RAST.CDS.4236 or ERR2221243.contigs.RAST.CDS.5504 or ERR2221243.contigs.RAST.CDS.2792 or ERR2221243.contigs.RAST.CDS.2338) or (ERR2221243.contigs.RAST.CDS.5505 or ERR2221243.contigs.RAST.CDS.4235 or ERR2221243.contigs.RAST.CDS.3950 or ERR2221243.contigs.RAST.CDS.2336 or ERR2221243.contigs.RAST.CDS.2795) or ERR2221243.contigs.RAST.CDS.3948 or (ERR2221243.contigs.RAST.CDS.2342 or ERR2221243.contigs.RAST.CDS.2791 or ERR2221243.contigs.RAST.CDS.3184 or ERR2221243.contigs.RAST.CDS.2339 or ERR2221243.contigs.RAST.CDS.1472 or ERR2221243.contigs.RAST.CDS.5502)

97. Glycyl-L-tyrosine transport via ABC system
   ATP [cytosol] + Glycyl-L-tyrosine [extracellular space] + Water [cytosol] => ADP [cytosol] + Glycyl-L-tyrosine [cytosol] + proton [cytosol] + hydrogenphosphate [cytosol]
   Genes: (ERR2221243.contigs.RAST.CDS.4234 or ERR2221243.contigs.RAST.CDS.5506 or ERR2221243.contigs.RAST.CDS.2794 or ERR2221243.contigs.RAST.CDS.2335 or ERR2221243.contigs.RAST.CDS.3949) or (ERR2221243.contigs.RAST.CDS.2338 or ERR2221243.contigs.RAST.CDS.2792 or ERR2221243.contigs.RAST.CDS.4236 or ERR2221243.contigs.RAST.CDS.5504) or (ERR2221243.contigs.RAST.CDS.5505 or ERR2221243.contigs.RAST.CDS.4235 or ERR2221243.contigs.RAST.CDS.3950 or ERR2221243.contigs.RAST.CDS.2795 or ERR2221243.contigs.RAST.CDS.2336) or ERR2221243.contigs.RAST.CDS.3948 or (ERR2221243.contigs.RAST.CDS.2339 or ERR2221243.contigs.RAST.CDS.5502 or ERR2221243.contigs.RAST.CDS.1472 or ERR2221243.contigs.RAST.CDS.2791 or ERR2221243.contigs.RAST.CDS.2342 or ERR2221243.contigs.RAST.CDS.3184)

98. Glycine Reversible Transport via Proton Symport
   Glycine [extracellular space] + proton [extracellular space] <=> Glycine [cytosol] + proton [cytosol]
   Genes: ERR2221243.contigs.RAST.CDS.6156 or ERR2221243.contigs.RAST.CDS.776

99. H2O Transport via Diffusion
   Water [extracellular space] <=> Water [cytosol]

100. Heme transport via ABC system, EC 3.6.3.41
   ATP [cytosol] + Water [cytosol] + Protoheme [extracellular space] => ADP [cytosol] + proton [cytosol] + Protoheme [cytosol] + hydrogenphosphate [cytosol]
   Genes: unknown gene and ERR2221243.contigs.RAST.CDS.2896 and ERR2221243.contigs.RAST.CDS.2895

101. hexanesulfonate transport via ABC system
   ATP [cytosol] + Water [cytosol] + hexanesulfonate [extracellular space] => ADP [cytosol] + proton [cytosol] + hexanesulfonate [cytosol] + hydrogenphosphate [cytosol]
   Genes: (ERR2221243.contigs.RAST.CDS.369 or ERR2221243.contigs.RAST.CDS.1457) and (ERR2221243.contigs.RAST.CDS.1458 or ERR2221243.contigs.RAST.CDS.370 or ERR2221243.contigs.RAST.CDS.1459) and (ERR2221243.contigs.RAST.CDS.367 or ERR2221243.contigs.RAST.CDS.1460)

102. Mercury (Hg+2) ABC transporter
   ATP [cytosol] + Water [cytosol] + Hg2+ [cytosol] => ADP [cytosol] + proton [cytosol] + Hg2+ [extracellular space] + hydrogenphosphate [cytosol]
   Genes: ERR2221243.contigs.RAST.CDS.6105 or ERR2221243.contigs.RAST.CDS.540 or ERR2221243.contigs.RAST.CDS.4248

103. Hypoxanthine Transport
   Hypoxanthine [extracellular space] <=> Hypoxanthine [cytosol]
   Genes: ERR2221243.contigs.RAST.CDS.5317 or ERR2221243.contigs.RAST.CDS.5112 or ERR2221243.contigs.RAST.CDS.4630 or ERR2221243.contigs.RAST.CDS.1029

104. L-isoleucine transport via ABC system
   ATP [cytosol] + Water [cytosol] + L-isoleucine [extracellular space] => ADP [cytosol] + proton [cytosol] + L-isoleucine [cytosol] + hydrogenphosphate [cytosol]
   Genes: (ERR2221243.contigs.RAST.CDS.4968 or ERR2221243.contigs.RAST.CDS.4963 or ERR2221243.contigs.RAST.CDS.4044) or (ERR2221243.contigs.RAST.CDS.4043 or ERR2221243.contigs.RAST.CDS.4967 or ERR2221243.contigs.RAST.CDS.4972) or (ERR2221243.contigs.RAST.CDS.4965 or ERR2221243.contigs.RAST.CDS.4970 or ERR2221243.contigs.RAST.CDS.4046) or (ERR2221243.contigs.RAST.CDS.4964 or ERR2221243.contigs.RAST.CDS.4045 or ERR2221243.contigs.RAST.CDS.4969) or (ERR2221243.contigs.RAST.CDS.4047 or ERR2221243.contigs.RAST.CDS.4971 or ERR2221243.contigs.RAST.CDS.4966)

105. L-isoleucine reversible transport via proton symport
   proton [extracellular space] + L-isoleucine [extracellular space] <=> proton [cytosol] + L-isoleucine [cytosol]
   Genes: (ERR2221243.contigs.RAST.CDS.794 or ERR2221243.contigs.RAST.CDS.6015 or ERR2221243.contigs.RAST.CDS.1873) or ERR2221243.contigs.RAST.CDS.2930

106. Transport of Inositol via Proton Symport, EC 2.6.1.42
   proton [extracellular space] + myo-inositol [extracellular space] <=> proton [cytosol] + myo-inositol [cytosol]
   Genes: ERR2221243.contigs.RAST.CDS.5840 or ERR2221243.contigs.RAST.CDS.1394

107. Inulin import through ABC transport system
   ATP [cytosol] + Water [cytosol] + Chicory inulin [extracellular space] => ADP [cytosol] + proton [cytosol] + Chicory inulin [cytosol] + hydrogenphosphate [cytosol]

108. isethionate transport via ABC system
   ATP [cytosol] + Water [cytosol] + Isethionic acid [extracellular space] => ADP [cytosol] + proton [cytosol] + Isethionic acid [cytosol] + hydrogenphosphate [cytosol]
   Genes: (ERR2221243.contigs.RAST.CDS.1457 or ERR2221243.contigs.RAST.CDS.369) and (ERR2221243.contigs.RAST.CDS.1458 or ERR2221243.contigs.RAST.CDS.370 or ERR2221243.contigs.RAST.CDS.1459) and (ERR2221243.contigs.RAST.CDS.1460 or ERR2221243.contigs.RAST.CDS.367)

109. L-cysteate transport via ABC system
   L-cysteate(1-) [extracellular space] + ATP [cytosol] + Water [cytosol] => L-cysteate(1-) [cytosol] + ADP [cytosol] + proton [cytosol] + hydrogenphosphate [cytosol]
   Genes: (ERR2221243.contigs.RAST.CDS.1458 or ERR2221243.contigs.RAST.CDS.1459 or ERR2221243.contigs.RAST.CDS.370) and (ERR2221243.contigs.RAST.CDS.367 or ERR2221243.contigs.RAST.CDS.1460) and (ERR2221243.contigs.RAST.CDS.1457 or ERR2221243.contigs.RAST.CDS.369)

110. L-leucine transport via ABC system
   ATP [cytosol] + Water [cytosol] + L-leucine [extracellular space] => ADP [cytosol] + proton [cytosol] + L-leucine [cytosol] + hydrogenphosphate [cytosol]
   Genes: (ERR2221243.contigs.RAST.CDS.4044 or ERR2221243.contigs.RAST.CDS.4963 or ERR2221243.contigs.RAST.CDS.4968) or (ERR2221243.contigs.RAST.CDS.4043 or ERR2221243.contigs.RAST.CDS.4967 or ERR2221243.contigs.RAST.CDS.4972) or (ERR2221243.contigs.RAST.CDS.4046 or ERR2221243.contigs.RAST.CDS.4970 or ERR2221243.contigs.RAST.CDS.4965) or (ERR2221243.contigs.RAST.CDS.4964 or ERR2221243.contigs.RAST.CDS.4045 or ERR2221243.contigs.RAST.CDS.4969) or (ERR2221243.contigs.RAST.CDS.4966 or ERR2221243.contigs.RAST.CDS.4971 or ERR2221243.contigs.RAST.CDS.4047)

111. L-leucine reversible transport via proton symport
   proton [extracellular space] + L-leucine [extracellular space] <=> proton [cytosol] + L-leucine [cytosol]
   Genes: (ERR2221243.contigs.RAST.CDS.6015 or ERR2221243.contigs.RAST.CDS.794 or ERR2221243.contigs.RAST.CDS.1873) or ERR2221243.contigs.RAST.CDS.2930

112. L-Lactate Reversible Transport via Proton Symport
   proton [extracellular space] + L-lactate [extracellular space] <=> proton [cytosol] + L-lactate [cytosol]
   Genes: ERR2221243.contigs.RAST.CDS.3468 or ERR2221243.contigs.RAST.CDS.900

113. maltohexaose transport via ABC system
   ATP [cytosol] + Water [cytosol] + Maltohexaose [extracellular space] => ADP [cytosol] + proton [cytosol] + Maltohexaose [cytosol] + hydrogenphosphate [cytosol]
   Genes: ERR2221243.contigs.RAST.CDS.2218

114. Maltotriose transport via ABC system, EC 3.6.3
   ATP [cytosol] + Water [cytosol] + maltotriose [extracellular space] => ADP [cytosol] + proton [cytosol] + maltotriose [cytosol] + hydrogenphosphate [cytosol]
   Genes: ERR2221243.contigs.RAST.CDS.2218 and unknown genes

115. maltose transport via ABC system, EC 3.6.3.19
   ATP [cytosol] + Water [cytosol] + Maltose [extracellular space] => ADP [cytosol] + proton [cytosol] + Maltose [cytosol] + hydrogenphosphate [cytosol]
   Genes: ((ERR2221243.contigs.RAST.CDS.144 or ERR2221243.contigs.RAST.CDS.1639 or ERR2221243.contigs.RAST.CDS.6005) and (ERR2221243.contigs.RAST.CDS.6004 or ERR2221243.contigs.RAST.CDS.143 or ERR2221243.contigs.RAST.CDS.1638) and (ERR2221243.contigs.RAST.CDS.142 or ERR2221243.contigs.RAST.CDS.2959 or ERR2221243.contigs.RAST.CDS.6003 or ERR2221243.contigs.RAST.CDS.1637)) or (ERR2221243.contigs.RAST.CDS.2118 or ERR2221243.contigs.RAST.CDS.1632) or unknown genes and ERR2221243.contigs.RAST.CDS.2218)

116. maltose transport via PEP:Pyr PTS
   Maltose [extracellular space] + Phosphoenolpyruvate [cytosol] => Maltose 6-phosphate [cytosol] + Pyruvate [cytosol]
   Genes: unknown gene and ERR2221243.contigs.RAST.CDS.2358 and ERR2221243.contigs.RAST.CDS.2358 and ERR2221243.contigs.RAST.CDS.2719

117. Malate transport via proton symport (2 H)
   2 proton [extracellular space] + L-malate [extracellular space] => 2 proton [cytosol] + L-malate [cytosol]
   Genes: ERR2221243.contigs.RAST.CDS.6056

118. D-mannose transport via PEP:Pyr PTS
   D-Mannose [extracellular space] + Phosphoenolpyruvate [cytosol] => D-Mannose 6-phosphate [cytosol] + Pyruvate [cytosol]
   Genes: unknown gene and ERR2221243.contigs.RAST.CDS.2719 and unknown genes

119. Melibiose transport in via symport, reversible
   proton [extracellular space] + Melibiose [extracellular space] <=> proton [cytosol] + Melibiose [cytosol]
   Genes: ERR2221243.contigs.RAST.CDS.1617

120. L-methionyl-L-alanine transport via ABC system
   ATP [cytosol] + Water [cytosol] + L-methionyl-L-alanine [extracellular space] => ADP [cytosol] + proton [cytosol] + L-methionyl-L-alanine [cytosol] + hydrogenphosphate [cytosol]
   Genes: (ERR2221243.contigs.RAST.CDS.2794 or ERR2221243.contigs.RAST.CDS.5506 or ERR2221243.contigs.RAST.CDS.4234 or ERR2221243.contigs.RAST.CDS.3949 or ERR2221243.contigs.RAST.CDS.2335) or (ERR2221243.contigs.RAST.CDS.2792 or ERR2221243.contigs.RAST.CDS.2338 or ERR2221243.contigs.RAST.CDS.5504 or ERR2221243.contigs.RAST.CDS.4236) or (ERR2221243.contigs.RAST.CDS.2336 or ERR2221243.contigs.RAST.CDS.2795 or ERR2221243.contigs.RAST.CDS.3950 or ERR2221243.contigs.RAST.CDS.5505 or ERR2221243.contigs.RAST.CDS.4235) or ERR2221243.contigs.RAST.CDS.3948 or (ERR2221243.contigs.RAST.CDS.2339 or ERR2221243.contigs.RAST.CDS.5502 or ERR2221243.contigs.RAST.CDS.1472 or ERR2221243.contigs.RAST.CDS.2342 or ERR2221243.contigs.RAST.CDS.2791 or ERR2221243.contigs.RAST.CDS.3184)

121. D-methionine transport via ABC system
   ATP [cytosol] + Water [cytosol] + D-Methionine [extracellular space] => ADP [cytosol] + proton [cytosol] + D-Methionine [cytosol] + hydrogenphosphate [cytosol]
   Genes: (ERR2221243.contigs.RAST.CDS.2122 or ERR2221243.contigs.RAST.CDS.6177 or ERR2221243.contigs.RAST.CDS.2907 or ERR2221243.contigs.RAST.CDS.6174 or ERR2221243.contigs.RAST.CDS.3016 or ERR2221243.contigs.RAST.CDS.3750) and (ERR2221243.contigs.RAST.CDS.2906 or ERR2221243.contigs.RAST.CDS.2123 or ERR2221243.contigs.RAST.CDS.3015 or ERR2221243.contigs.RAST.CDS.6176 or ERR2221243.contigs.RAST.CDS.3751) and unknown gene

122. L-methionine S-oxide transport via ABC system
   ATP [cytosol] + Water [cytosol] + L-Methionine Sulfoxide [extracellular space] => ADP [cytosol] + proton [cytosol] + L-Methionine Sulfoxide [cytosol] + hydrogenphosphate [cytosol]
   Genes: (ERR2221243.contigs.RAST.CDS.3750 or ERR2221243.contigs.RAST.CDS.3016 or ERR2221243.contigs.RAST.CDS.6174 or ERR2221243.contigs.RAST.CDS.2907 or ERR2221243.contigs.RAST.CDS.6177 or ERR2221243.contigs.RAST.CDS.2122) and (ERR2221243.contigs.RAST.CDS.3751 or ERR2221243.contigs.RAST.CDS.6176 or ERR2221243.contigs.RAST.CDS.3015 or ERR2221243.contigs.RAST.CDS.2123 or ERR2221243.contigs.RAST.CDS.2906) and unknown gene

123. L-methionine R-oxide transport via ABC system
   ATP [cytosol] + Water [cytosol] + L-methionine-R-sulfoxide [extracellular space] => ADP [cytosol] + proton [cytosol] + L-methionine-R-sulfoxide [cytosol] + hydrogenphosphate [cytosol]
   Genes: (ERR2221243.contigs.RAST.CDS.2122 or ERR2221243.contigs.RAST.CDS.2907 or ERR2221243.contigs.RAST.CDS.6177 or ERR2221243.contigs.RAST.CDS.6174 or ERR2221243.contigs.RAST.CDS.3750 or ERR2221243.contigs.RAST.CDS.3016) and (ERR2221243.contigs.RAST.CDS.3015 or ERR2221243.contigs.RAST.CDS.2123 or ERR2221243.contigs.RAST.CDS.2906 or ERR2221243.contigs.RAST.CDS.3751 or ERR2221243.contigs.RAST.CDS.6176) and unknown gene

124. L-methionine transport via ABC system
   ATP [cytosol] + Water [cytosol] + L-methionine [extracellular space] => ADP [cytosol] + proton [cytosol] + L-methionine [cytosol] + hydrogenphosphate [cytosol]
   Genes: (ERR2221243.contigs.RAST.CDS.3016 or ERR2221243.contigs.RAST.CDS.3750 or ERR2221243.contigs.RAST.CDS.6174 or ERR2221243.contigs.RAST.CDS.6177 or ERR2221243.contigs.RAST.CDS.2907 or ERR2221243.contigs.RAST.CDS.2122) and (ERR2221243.contigs.RAST.CDS.3751 or ERR2221243.contigs.RAST.CDS.6176 or ERR2221243.contigs.RAST.CDS.3015 or ERR2221243.contigs.RAST.CDS.2123 or ERR2221243.contigs.RAST.CDS.2906) and unknown gene

125. mannitol transport via PEP:Pyr PTS
   D-Mannitol [extracellular space] + Phosphoenolpyruvate [cytosol] => D-Mannitol 1-phosphate [cytosol] + Pyruvate [cytosol]
   Genes: ERR2221243.contigs.RAST.CDS.3181 and ERR2221243.contigs.RAST.CDS.3181 and ERR2221243.contigs.RAST.CDS.3181 and ERR2221243.contigs.RAST.CDS.2719 and unknown gene

126. manganese transport via ABC system, EC 3.6.3.35
   ATP [cytosol] + Water [cytosol] + Mn2+ [extracellular space] => ADP [cytosol] + proton [cytosol] + Mn2+ [cytosol] + hydrogenphosphate [cytosol]
   Genes: ERR2221243.contigs.RAST.CDS.3769 and ERR2221243.contigs.RAST.CDS.3770 and ERR2221243.contigs.RAST.CDS.3767 and ERR2221243.contigs.RAST.CDS.3768

127. manganese transport in via proton symport
   proton [extracellular space] + Mn2+ [extracellular space] => proton [cytosol] + Mn2+ [cytosol]
   Genes: ERR2221243.contigs.RAST.CDS.3338

128. molybdate transport via ABC system, EC 3.6.3.29
   ATP [cytosol] + Water [cytosol] + Molybdate [extracellular space] => ADP [cytosol] + proton [cytosol] + Molybdate [cytosol] + hydrogenphosphate [cytosol]
   Genes: ERR2221243.contigs.RAST.CDS.1836

129. MOPS transport via ABC system
   ATP [cytosol] + Water [cytosol] + 3-(n-Morpholino)Propanesulfonic Acid [extracellular space] => ADP [cytosol] + proton [cytosol] + 3-(n-Morpholino)Propanesulfonic Acid [cytosol] + hydrogenphosphate [cytosol]
   Genes: (ERR2221243.contigs.RAST.CDS.1457 or ERR2221243.contigs.RAST.CDS.369) and (ERR2221243.contigs.RAST.CDS.367 or ERR2221243.contigs.RAST.CDS.1460) and (ERR2221243.contigs.RAST.CDS.1458 or ERR2221243.contigs.RAST.CDS.370 or ERR2221243.contigs.RAST.CDS.1459)

130. methanesulfonate transport via ABC system (periplasm)
   ATP [cytosol] + Water [cytosol] + methanesulfonate [extracellular space] => ADP [cytosol] + proton [cytosol] + methanesulfonate [cytosol] + hydrogenphosphate [cytosol]
   Genes: (ERR2221243.contigs.RAST.CDS.367 or ERR2221243.contigs.RAST.CDS.1460) and (ERR2221243.contigs.RAST.CDS.1458 or ERR2221243.contigs.RAST.CDS.370 or ERR2221243.contigs.RAST.CDS.1459) and (ERR2221243.contigs.RAST.CDS.369 or ERR2221243.contigs.RAST.CDS.1457)

131. Sodium Proton Antiporter (H:Na Is 1:1)
   proton [extracellular space] + Sodium [cytosol] <=> proton [cytosol] + Sodium [extracellular space]
   Genes: ERR2221243.contigs.RAST.CDS.6088 or (ERR2221243.contigs.RAST.CDS.876 or ERR2221243.contigs.RAST.CDS.1424) or ((ERR2221243.contigs.RAST.CDS.876 or ERR2221243.contigs.RAST.CDS.1424) and (ERR2221243.contigs.RAST.CDS.1699 or ERR2221243.contigs.RAST.CDS.1711 or ERR2221243.contigs.RAST.CDS.1188 or ERR2221243.contigs.RAST.CDS.1005))

132. Transport of Ammonium ion, EC 3.2.1.18
   Ammonium [extracellular space] <=> Ammonium [cytosol]

133. nitrite transport in via proton symport, reversible
   proton [extracellular space] + Nitrite [extracellular space] <=> proton [cytosol] + Nitrite [cytosol]
   Genes: ERR2221243.contigs.RAST.CDS.4187 or ERR2221243.contigs.RAST.CDS.5689 or ERR2221243.contigs.RAST.CDS.4167

134. nitrate transport in via proton symport
   proton [extracellular space] + Nitrate [extracellular space] => proton [cytosol] + Nitrate [cytosol]
   Genes: ERR2221243.contigs.RAST.CDS.4167 or ERR2221243.contigs.RAST.CDS.4187 or ERR2221243.contigs.RAST.CDS.5689

135. O2 transport in via diffusion
   O2 [extracellular space] => O2 [cytosol]

136. Octadecanoate transport via proton symport
   proton [extracellular space] + octadecanoate (n-C18:0) [extracellular space] => proton [cytosol] + octadecanoate (n-C18:0) [cytosol]

137. Oxalate secretion by diffusion
   oxalate(2-) [cytosol] => oxalate(2-) [extracellular space]

138. Lead (Pb+2) ABC transporter
   ATP [cytosol] + Water [cytosol] + Lead [cytosol] => ADP [cytosol] + proton [cytosol] + Lead [extracellular space] + hydrogenphosphate [cytosol]
   Genes: ERR2221243.contigs.RAST.CDS.540 or ERR2221243.contigs.RAST.CDS.6105 or ERR2221243.contigs.RAST.CDS.4248

139. phosphate transport via ABC system, EC 3.6.3.27
   ATP [cytosol] + Water [cytosol] + hydrogenphosphate [extracellular space] => ADP [cytosol] + proton [cytosol] + 2 hydrogenphosphate [cytosol]
   Genes: ERR2221243.contigs.RAST.CDS.4771 and ERR2221243.contigs.RAST.CDS.4770 and ERR2221243.contigs.RAST.CDS.4773 and ERR2221243.contigs.RAST.CDS.4772

140. PIt6b irreversible
   proton [extracellular space] + hydrogenphosphate [extracellular space] => proton [cytosol] + hydrogenphosphate [cytosol]
   Genes: ERR2221243.contigs.RAST.CDS.1267 or ERR2221243.contigs.RAST.CDS.1265

141. PIt7ir
   3 Sodium [extracellular space] + hydrogenphosphate [extracellular space] => 3 Sodium [cytosol] + hydrogenphosphate [cytosol]
   Genes: ERR2221243.contigs.RAST.CDS.4821

142. Diphosphate export via proton symport
   proton [cytosol] + Diphosphate [cytosol] => proton [extracellular space] + Diphosphate [extracellular space]
   Genes: ERR2221243.contigs.RAST.CDS.1265 or ERR2221243.contigs.RAST.CDS.1267

143. 3-phenylpropionate transport via proton symport, reversible
   proton [extracellular space] + Phenylpropanoate [extracellular space] <=> proton [cytosol] + Phenylpropanoate [cytosol]
   Genes: ERR2221243.contigs.RAST.CDS.5385

144. Transport of Proline via Pat4
   L-proline [extracellular space] <=> L-proline [cytosol]
   Genes: ERR2221243.contigs.RAST.CDS.435 or ERR2221243.contigs.RAST.CDS.3010 or ERR2221243.contigs.RAST.CDS.1020

145. L proline transport in via proton symport
   proton [extracellular space] + L-proline [extracellular space] => proton [cytosol] + L-proline [cytosol]
   Genes: ERR2221243.contigs.RAST.CDS.435 or ERR2221243.contigs.RAST.CDS.3010 or ERR2221243.contigs.RAST.CDS.1020

146. Na+/Proline-L Symporter
   Sodium [extracellular space] + L-proline [extracellular space] => Sodium [cytosol] + L-proline [cytosol]
   Genes: ERR2221243.contigs.RAST.CDS.6074 or ERR2221243.contigs.RAST.CDS.3597

147. Putrescine-ABC transport, EC 3.6.3.31
   ATP [cytosol] + Water [cytosol] + Putrescine [extracellular space] => ADP [cytosol] + proton [cytosol] + hydrogenphosphate [cytosol] + Putrescine [cytosol]
   Genes: unknown genes and (ERR2221243.contigs.RAST.CDS.4377 or ERR2221243.contigs.RAST.CDS.870 or ERR2221243.contigs.RAST.CDS.2364) and (ERR2221243.contigs.RAST.CDS.2363 or ERR2221243.contigs.RAST.CDS.4378 or ERR2221243.contigs.RAST.CDS.871) and unknown gene and (ERR2221243.contigs.RAST.CDS.872 or ERR2221243.contigs.RAST.CDS.4375 or ERR2221243.contigs.RAST.CDS.2365 or ERR2221243.contigs.RAST.CDS.6149 or ERR2221243.contigs.RAST.CDS.1670 or ERR2221243.contigs.RAST.CDS.5709) and (ERR2221243.contigs.RAST.CDS.869 or ERR2221243.contigs.RAST.CDS.2361 or ERR2221243.contigs.RAST.CDS.4376)

148. riboflavin transport in via proton symport reversible
   proton [extracellular space] + Riboflavin [extracellular space] <=> proton [cytosol] + Riboflavin [cytosol]
   Genes: ERR2221243.contigs.RAST.CDS.4600

149. salicin transport via PEP:Pyr PTS
   Phosphoenolpyruvate [cytosol] + Salicin [extracellular space] => Pyruvate [cytosol] + Salicin 6-phosphate [cytosol]
   Genes: ERR2221243.contigs.RAST.CDS.2719 and unknown genes

150. D sorbitol transport via PEPPyr PTS
   Phosphoenolpyruvate [cytosol] + D-glucitol [extracellular space] => Pyruvate [cytosol] + D-Sorbitol 6-phosphate [cytosol]
   Genes: ERR2221243.contigs.RAST.CDS.2719 and ERR2221243.contigs.RAST.CDS.3985 and ERR2221243.contigs.RAST.CDS.3987 and ERR2221243.contigs.RAST.CDS.3986 and unknown gene

151. L-serine reversible transport via proton symport
   proton [extracellular space] + L-serine [extracellular space] <=> proton [cytosol] + L-serine [cytosol]
   Genes: ERR2221243.contigs.RAST.CDS.776 or ERR2221243.contigs.RAST.CDS.6156

152. Siroheme transport via ABC system
   ATP [cytosol] + Water [cytosol] + Siroheme [extracellular space] => ADP [cytosol] + proton [cytosol] + hydrogenphosphate [cytosol] + Siroheme [cytosol]

153. sulfate transport in via proton symport
   proton [extracellular space] + sulfate [extracellular space] <=> proton [cytosol] + sulfate [cytosol]
   Genes: ERR2221243.contigs.RAST.CDS.2956 or ERR2221243.contigs.RAST.CDS.2842 or ERR2221243.contigs.RAST.CDS.2051

154. spermidine transport via ABC system, EC 3.6.3.31
   ATP [cytosol] + Water [cytosol] + Spermidine [extracellular space] => ADP [cytosol] + proton [cytosol] + hydrogenphosphate [cytosol] + Spermidine [cytosol]
   Genes: (ERR2221243.contigs.RAST.CDS.869 or ERR2221243.contigs.RAST.CDS.2361 or ERR2221243.contigs.RAST.CDS.4376) and (ERR2221243.contigs.RAST.CDS.5709 or ERR2221243.contigs.RAST.CDS.1670 or ERR2221243.contigs.RAST.CDS.6149 or ERR2221243.contigs.RAST.CDS.2365 or ERR2221243.contigs.RAST.CDS.4375 or ERR2221243.contigs.RAST.CDS.872) and (ERR2221243.contigs.RAST.CDS.2363 or ERR2221243.contigs.RAST.CDS.871 or ERR2221243.contigs.RAST.CDS.4378) and unknown gene and (ERR2221243.contigs.RAST.CDS.2364 or ERR2221243.contigs.RAST.CDS.4377 or ERR2221243.contigs.RAST.CDS.870) and unknown genes

155. succinate transport via proton symport (2 H)
   2 proton [extracellular space] + Succinate [extracellular space] => 2 proton [cytosol] + Succinate [cytosol]
   Genes: ERR2221243.contigs.RAST.CDS.6056

156. succinate transport via proton symport
   proton [extracellular space] + Succinate [extracellular space] <=> proton [cytosol] + Succinate [cytosol]

157. sucrose transport via PEP:Pyr PTS, EC 2.7.1.69
   Phosphoenolpyruvate [cytosol] + Sucrose [extracellular space] => Pyruvate [cytosol] + Sucrose 6-phosphate [cytosol]
   Genes: unknown gene and ERR2221243.contigs.RAST.CDS.514 and ERR2221243.contigs.RAST.CDS.514 and ERR2221243.contigs.RAST.CDS.2719

158. sulfoacetate transport via ABC system
   ATP [cytosol] + Water [cytosol] + sulfoacetate [extracellular space] => ADP [cytosol] + proton [cytosol] + hydrogenphosphate [cytosol] + sulfoacetate [cytosol]
   Genes: (ERR2221243.contigs.RAST.CDS.369 or ERR2221243.contigs.RAST.CDS.1457) and (ERR2221243.contigs.RAST.CDS.370 or ERR2221243.contigs.RAST.CDS.1459 or ERR2221243.contigs.RAST.CDS.1458) and (ERR2221243.contigs.RAST.CDS.1460 or ERR2221243.contigs.RAST.CDS.367)

159. sulfate transport via ABC system, EC 3.6.3.25
   ATP [cytosol] + Water [cytosol] + sulfate [extracellular space] => ADP [cytosol] + proton [cytosol] + hydrogenphosphate [cytosol] + sulfate [cytosol]
   Genes: ERR2221243.contigs.RAST.CDS.2830 and ERR2221243.contigs.RAST.CDS.2832 and ERR2221243.contigs.RAST.CDS.2831 and ERR2221243.contigs.RAST.CDS.2833

160. taurine transport via ABC system, EC 3.6.3.36
   ATP [cytosol] + Water [cytosol] + Taurine [extracellular space] => ADP [cytosol] + proton [cytosol] + hydrogenphosphate [cytosol] + Taurine [cytosol]
   Genes: (ERR2221243.contigs.RAST.CDS.1459 or ERR2221243.contigs.RAST.CDS.370 or ERR2221243.contigs.RAST.CDS.1458) and (ERR2221243.contigs.RAST.CDS.367 or ERR2221243.contigs.RAST.CDS.1460) and (ERR2221243.contigs.RAST.CDS.1457 or ERR2221243.contigs.RAST.CDS.369)

161. thiamine transport via ABC system
   ATP [cytosol] + Water [cytosol] + Thiamin [extracellular space] => ADP [cytosol] + proton [cytosol] + hydrogenphosphate [cytosol] + Thiamin [cytosol]
   Genes: unknown genes and ERR2221243.contigs.RAST.CDS.1671) or (unknown gene and ERR2221243.contigs.RAST.CDS.4082 and ERR2221243.contigs.RAST.CDS.4081)

162. Thiamine Transport in via Proton Antiport
   proton [cytosol] + Thiamin [extracellular space] <=> proton [extracellular space] + Thiamin [cytosol]
   Genes: ERR2221243.contigs.RAST.CDS.1695 or ERR2221243.contigs.RAST.CDS.332 or ERR2221243.contigs.RAST.CDS.2921

163. trehalose transport via PEP:Pyr PTS, EC 2.7.1.69
   Phosphoenolpyruvate [cytosol] + Trehalose [extracellular space] => Pyruvate [cytosol] + alpha,alpha-Trehalose 6-phosphate [cytosol]
   Genes: (ERR2221243.contigs.RAST.CDS.1573 or ERR2221243.contigs.RAST.CDS.30) and (ERR2221243.contigs.RAST.CDS.1573 or ERR2221243.contigs.RAST.CDS.30) and ERR2221243.contigs.RAST.CDS.2719 and unknown gene

164. L-tryptophan reversible transport via proton symport
   proton [extracellular space] + L-tryptophan [extracellular space] <=> proton [cytosol] + L-tryptophan [cytosol]
   Genes: ERR2221243.contigs.RAST.CDS.2172

165. thiosulfate transport via ABC system, EC 3.6.3.25
   ATP [cytosol] + Water [cytosol] + thiosulfate(2-) [extracellular space] => ADP [cytosol] + proton [cytosol] + hydrogenphosphate [cytosol] + thiosulfate(2-) [cytosol]
   Genes: ERR2221243.contigs.RAST.CDS.2833 or ERR2221243.contigs.RAST.CDS.2830

166. uracil transport in via proton symport
   proton [extracellular space] + uracil [extracellular space] => proton [cytosol] + uracil [cytosol]
   Genes: (ERR2221243.contigs.RAST.CDS.2921 or ERR2221243.contigs.RAST.CDS.332 or ERR2221243.contigs.RAST.CDS.1695) or ERR2221243.contigs.RAST.CDS.2584

167. L-valine transport via ABC system
   ATP [cytosol] + Water [cytosol] + L-valine [extracellular space] => ADP [cytosol] + proton [cytosol] + hydrogenphosphate [cytosol] + L-valine [cytosol]
   Genes: (ERR2221243.contigs.RAST.CDS.4044 or ERR2221243.contigs.RAST.CDS.4963 or ERR2221243.contigs.RAST.CDS.4968) or (ERR2221243.contigs.RAST.CDS.4043 or ERR2221243.contigs.RAST.CDS.4972 or ERR2221243.contigs.RAST.CDS.4967) or (ERR2221243.contigs.RAST.CDS.4970 or ERR2221243.contigs.RAST.CDS.4046 or ERR2221243.contigs.RAST.CDS.4965) or (ERR2221243.contigs.RAST.CDS.4964 or ERR2221243.contigs.RAST.CDS.4045 or ERR2221243.contigs.RAST.CDS.4969) or (ERR2221243.contigs.RAST.CDS.4971 or ERR2221243.contigs.RAST.CDS.4966 or ERR2221243.contigs.RAST.CDS.4047)

168. L-valine reversible transport via proton symport
   proton [extracellular space] + L-valine [extracellular space] <=> proton [cytosol] + L-valine [cytosol]
   Genes: (ERR2221243.contigs.RAST.CDS.1873 or ERR2221243.contigs.RAST.CDS.6015 or ERR2221243.contigs.RAST.CDS.794) or ERR2221243.contigs.RAST.CDS.2930

169. xanthine transport in via proton symport
   proton [extracellular space] + Xanthine [extracellular space] => proton [cytosol] + Xanthine [cytosol]
   Genes: ERR2221243.contigs.RAST.CDS.2348 or ERR2221243.contigs.RAST.CDS.2005 or ERR2221243.contigs.RAST.CDS.4484

170. D-Xylose Reversible Transport
   aldehydo-D-xylose [extracellular space] <=> aldehydo-D-xylose [cytosol]
   Genes: unknown gene and ERR2221243.contigs.RAST.CDS.1683

171. Major Facilitator (Mfs) Tcdb:2.A.18.6.3
   L-glutamate [extracellular space] + Sodium [extracellular space] => L-glutamate [cytosol] + Sodium [cytosol]
   Genes: (ERR2221243.contigs.RAST.CDS.506 or ERR2221243.contigs.RAST.CDS.406) or ERR2221243.contigs.RAST.CDS.5072 or ERR2221243.contigs.RAST.CDS.456

172. Major Facilitator(MFS) TCDB:2.A.1.14.6
   Chloride [extracellular space] <=> Chloride [cytosol]

173. Copper transport via ABC system, EC 3.6.3.4
   ATP [cytosol] + Cu2+ [extracellular space] + Water [cytosol] => ADP [cytosol] + Cu2+ [cytosol] + proton [cytosol] + hydrogenphosphate [cytosol]
   Genes: ERR2221243.contigs.RAST.CDS.4248 or ERR2221243.contigs.RAST.CDS.6105 or ERR2221243.contigs.RAST.CDS.540

174. Copper export via ATPase, EC 3.6.3, 3.6.3.4
   ATP [cytosol] + Cu2+ [cytosol] + Water [cytosol] => ADP [cytosol] + Cu2+ [extracellular space] + proton [cytosol] + hydrogenphosphate [cytosol]
   Genes: ERR2221243.contigs.RAST.CDS.4248 or ERR2221243.contigs.RAST.CDS.6105 or ERR2221243.contigs.RAST.CDS.540

175. Fumarate transport via diffusion
   Fumarate [cytosol] <=> Fumarate [extracellular space]
   Genes: ERR2221243.contigs.RAST.CDS.5446 or ERR2221243.contigs.RAST.CDS.5449 or ERR2221243.contigs.RAST.CDS.1936

176. Fumarate transport via proton symport (2 H)
   Fumarate [extracellular space] + 2 proton [extracellular space] => Fumarate [cytosol] + 2 proton [cytosol]
   Genes: ERR2221243.contigs.RAST.CDS.6056

177. L-lysine reversible transport via proton symport
   proton [extracellular space] + L-lysine [extracellular space] <=> proton [cytosol] + L-lysine [cytosol]
   Genes: ERR2221243.contigs.RAST.CDS.1788 or ERR2221243.contigs.RAST.CDS.462 or ERR2221243.contigs.RAST.CDS.3775 or ERR2221243.contigs.RAST.CDS.3090 or ERR2221243.contigs.RAST.CDS.1047 or ERR2221243.contigs.RAST.CDS.3611

178. L-lysine transport out via proton antiport (cytoplasm to extracellular)
   proton [extracellular space] + L-lysine [cytosol] => proton [cytosol] + L-lysine [extracellular space]
   Genes: ERR2221243.contigs.RAST.CDS.3942 or ERR2221243.contigs.RAST.CDS.518 or ERR2221243.contigs.RAST.CDS.1773

179. magnesium transport via ABC system, EC 3.6.3.2
   ATP [cytosol] + Water [cytosol] + magnesium [extracellular space] => ADP [cytosol] + proton [cytosol] + magnesium [cytosol] + hydrogenphosphate [cytosol]

180. magnesium transport in/out via permease (no H+)
   magnesium [cytosol] <=> magnesium [extracellular space]
   Genes: ERR2221243.contigs.RAST.CDS.171 or ERR2221243.contigs.RAST.CDS.2714 or ERR2221243.contigs.RAST.CDS.5400

181. D-ribose transport out via ABC system
   ATP [cytosol] + Water [cytosol] + D-ribose [cytosol] => ADP [cytosol] + proton [cytosol] + hydrogenphosphate [cytosol] + D-ribose [extracellular space]
   Genes: (ERR2221243.contigs.RAST.CDS.4127 or ERR2221243.contigs.RAST.CDS.6021 or ERR2221243.contigs.RAST.CDS.4288 or ERR2221243.contigs.RAST.CDS.5065 or ERR2221243.contigs.RAST.CDS.1956) and (ERR2221243.contigs.RAST.CDS.4289 or ERR2221243.contigs.RAST.CDS.1955 or ERR2221243.contigs.RAST.CDS.6020 or ERR2221243.contigs.RAST.CDS.5064 or ERR2221243.contigs.RAST.CDS.4128) and (ERR2221243.contigs.RAST.CDS.5066 or ERR2221243.contigs.RAST.CDS.1954) and ERR2221243.contigs.RAST.CDS.5063

182. D-ribose transport via ABC system, EC 3.6.3.17
   ATP [cytosol] + Water [cytosol] + D-ribose [extracellular space] => ADP [cytosol] + proton [cytosol] + hydrogenphosphate [cytosol] + D-ribose [cytosol]
   Genes: ERR2221243.contigs.RAST.CDS.5063 and (ERR2221243.contigs.RAST.CDS.5066 or ERR2221243.contigs.RAST.CDS.1954) and (ERR2221243.contigs.RAST.CDS.4289 or ERR2221243.contigs.RAST.CDS.1955 or ERR2221243.contigs.RAST.CDS.6020 or ERR2221243.contigs.RAST.CDS.4128 or ERR2221243.contigs.RAST.CDS.5064) and (ERR2221243.contigs.RAST.CDS.4288 or ERR2221243.contigs.RAST.CDS.1956 or ERR2221243.contigs.RAST.CDS.5065 or ERR2221243.contigs.RAST.CDS.6021 or ERR2221243.contigs.RAST.CDS.4127)

Subsystem: Transport, extracellular